MapMan bin: Multi-process regulation > TOR (Target Of Rapamycin) signalling > TORC complex > phosphatidylinositol kinase component TOR
Species: Olea europaea
Database: MapMan bin assignment (PLAZA 5.0)
Identifier: 27.10.1.1
Parent bin: Multi-process regulation > TOR (Target Of Rapamycin) signalling > TORC complex

Genes assigned to this bin (2):
- Oeu028915.2
- Oeu025303.1
